Drug metabolism in Clostridium clostridioforme 90A6 (part 2 of 2)
Subsystem of AGORA2 Clostridium clostridioforme 90A6, a genome-scale metabolic model of Clostridium clostridioforme 90A6, version 2.01. It holds 174 reactions and 6 genes.

89. M3 Glucuronide beta-glucuronidase (GMFL_MIII_GLC_GLCAASE)
   M3 Glucuronide + H2O → D-glucuronate + Gemfibrozil M3 (Benzoic Acid Metabolite) + H+  (cytosol)
   Genes: 999406.3.3792_56.peg or 999406.3.5696_56.peg

90. M2 Glucuronide beta-glucuronidase (GMFL_MII_GLC_GLCAASE)
   M2 Glucuronide + H2O → D-glucuronate + Gemfibrozil M2 (Benzyl Alcohol Metabolite) + H+  (cytosol)
   Genes: 999406.3.3792_56.peg or 999406.3.5696_56.peg

91. M1 Glucuronide beta-glucuronidase (GMFL_MI_GLC_GLCAASE)
   M1 Glucuronide + H2O → D-glucuronate + Gemfibrozil M1 (4-Ring Hydroxylated Metabolite) + H+  (cytosol)
   Genes: 999406.3.3792_56.peg or 999406.3.5696_56.peg

92. glucuronide-thiomethyl-acetaminophen conjugate beta-glucuronidase (GTACMP_GLCAASE)
   glucuronide-thiomethyl-acetaminophen conjugate + H2O → D-glucuronate + thiomethyl-conjugate-acetaminophen  (cytosol)
   Genes: 999406.3.3792_56.peg or 999406.3.5696_56.peg

93. Hesperetin 3 7-Diglucuronide beta-glucuronidase (HST_37_DIGLC_GLCAASE)
   H2O + Hesperetin 3,7-Diglucuronide → D-glucuronate + Hesperetin 7-O-Glucuronide (Aglycone Of Hesperidin)  (cytosol)
   Genes: 999406.3.3792_56.peg or 999406.3.5696_56.peg

94. Hesperetin 7-O-Glucuronide (Aglycone Of Hesperidin) beta-glucuronidase (HST_7_GLC_GLCAASE)
   H2O + Hesperetin 7-O-Glucuronide (Aglycone Of Hesperidin) → D-glucuronate + Hesperetin  (cytosol)
   Genes: 999406.3.3792_56.peg or 999406.3.5696_56.peg

95. Hesperetin 3 7-Diglucuronide beta-glucuronidase (HST_37_DIGLC_GLCAASE2)
   H2O + Hesperetin 3,7-Diglucuronide → D-glucuronate + Hesperetin 3-O-Glucuronide (Aglycone Of Hesperidin)  (cytosol)
   Genes: 999406.3.3792_56.peg or 999406.3.5696_56.peg

96. Hesperetin 3-O-Glucuronide (Aglycone Of Hesperidin) beta-glucuronidase (HST_3_GLC_GLCAASE)
   H2O + Hesperetin 3-O-Glucuronide (Aglycone Of Hesperidin) → D-glucuronate + Hesperetin  (cytosol)
   Genes: 999406.3.3792_56.peg or 999406.3.5696_56.peg

97. Hesperetin 3-O-Glucuronide 7-Sulfate beta-glucuronidase (HST_3GLC_7S_GLCAASE)
   H2O + Hesperetin 3-O-Glucuronide 7-Sulfate → D-glucuronate + H+ + Hesperetin 7-O-Sulfate  (cytosol)
   Genes: 999406.3.3792_56.peg or 999406.3.5696_56.peg

98. Hesperetin 7-O-Glucuronide 3-Sulfate beta-glucuronidase (HST_7GLC_3S_GLCAASE)
   H2O + Hesperetin 7-O-Glucuronide 3-Sulfate → D-glucuronate + H+ + Hesperetin 3-O-Sulfate  (cytosol)
   Genes: 999406.3.3792_56.peg or 999406.3.5696_56.peg

99. ibuprofen acyl glucuronide beta-glucuronidase (IBUPGLUC_GLCAASE)
   H2O + ibuprofen acyl glucuronide → D-glucuronate + H+ + ibuprofen-S  (cytosol)
   Genes: 999406.3.3792_56.peg or 999406.3.5696_56.peg

100. Indomethacin Glucuronide beta-glucuronidase (IMN_GLC_GLCAASE)
   H2O + Indomethacin Glucuronide → D-glucuronate + H+ + Indomethacin  (cytosol)
   Genes: 999406.3.3792_56.peg or 999406.3.5696_56.peg

101. Indanyl Glucuronide M1 beta-glucuronidase (INV_M1_GLCAASE)
   H2O + Indanyl Glucuronide M1 → D-glucuronate + H+ + Indinavir  (cytosol)
   Genes: 999406.3.3792_56.peg or 999406.3.5696_56.peg

102. Isosorbide 5-Mononitrate 2-Beta-D-Glucuronide beta-glucuronidase (ISOSORBIDE_5MN_GLC_GLCAASE)
   H2O + Isosorbide 5-Mononitrate 2-Beta-D-Glucuronide → D-glucuronate + Isosorbide 5-Mononitrate  (cytosol)
   Genes: 999406.3.3792_56.peg or 999406.3.5696_56.peg

103. Ketoprofen Glucuronide beta-glucuronidase (KPROFEN_GLC_GLCAASE)
   H2O + Ketoprofen Glucuronide → D-glucuronate + H+ + Ketoprofen (2-(3-Benzoylphenyl)Propionic Acid)  (cytosol)
   Genes: 999406.3.3792_56.peg or 999406.3.5696_56.peg

104. Losartan-N1-glucuronide beta-glucuronidase (LSTN1GLUC_GLCAASE)
   H2O + Losartan-N1-glucuronide → D-glucuronate + H+ + Losartan  (cytosol)
   Genes: 999406.3.3792_56.peg or 999406.3.5696_56.peg

105. Losartan-M4 (glucuronide derivative) beta-glucuronidase (LSTNM4_GLCAASE)
   H2O + Losartan-M4 (glucuronide derivative) → D-glucuronate + H+ + Losartan-E3174/ losartan-M6  (cytosol)
   Genes: 999406.3.3792_56.peg or 999406.3.5696_56.peg

106. Losartan-N2-glucuronide / Losartan-M7 beta-glucuronidase (LSTNM7_GLCAASE)
   H2O + Losartan-N2-glucuronide / Losartan-M7 → D-glucuronate + H+ + Losartan  (cytosol)
   Genes: 999406.3.3792_56.peg or 999406.3.5696_56.peg

107. Midazolam-glucuronide beta-glucuronidase (MDZGLC_GLCAASE)
   H2O + Midazolam-Glucuronide → D-glucuronate + H+ + Midazolam  (cytosol)
   Genes: 999406.3.3792_56.peg or 999406.3.5696_56.peg

108. Midazolam Glucuronide beta-glucuronidase (MDZ_GLC_GLCAASE)
   H2O + Midazolam Glucuronide → D-glucuronate + Midazolam  (cytosol)
   Genes: 999406.3.3792_56.peg or 999406.3.5696_56.peg

109. Misonidazole Glucuronide beta-glucuronidase (MISO_GLC_GLCAASE)
   H2O + Misonidazole Glucuronide → D-glucuronate + Misonidazole  (cytosol)
   Genes: 999406.3.3792_56.peg or 999406.3.5696_56.peg

110. Morphine 3-Glucuronide beta-glucuronidase (MRPHN_3GLC_GLCAASE)
   H2O + Morphine 3-Glucuronide → D-glucuronate + H+ + Morphine  (cytosol)
   Genes: 999406.3.3792_56.peg or 999406.3.5696_56.peg

111. Morphine 6-Glucuronide beta-glucuronidase (MRPHN_6GLC_GLCAASE)
   H2O + Morphine 6-Glucuronide → D-glucuronate + H+ + Morphine  (cytosol)
   Genes: 999406.3.3792_56.peg or 999406.3.5696_56.peg

112. Metronidazole Beta-D-Glucuronide beta-glucuronidase (MTZ_GLC_GLCAASE)
   H2O + Metronidazole Beta-D-Glucuronide → D-glucuronate + Metronidazole  (cytosol)
   Genes: 999406.3.3792_56.peg or 999406.3.5696_56.peg

113. Nisoldipine (M5) Glucuronide beta-glucuronidase (NSLDP_M5_GLC_GLCAASE)
   H2O + Nisoldipine (M5) Glucuronide → D-glucuronate + H+ + Nisoldipine (M5)  (cytosol)
   Genes: 999406.3.3792_56.peg or 999406.3.5696_56.peg

114. Norverapamil Glucuronide beta-glucuronidase (NVERP_GLC_GLCAASE)
   H2O + H+ + Norverapamil Glucuronide → D-glucuronate + Norverapamil  (cytosol)
   Genes: 999406.3.3792_56.peg or 999406.3.5696_56.peg

115. Nitrazepam Microbiota nitroreduction (NZP_NR)
   3 H+ + 3 NADPH + Nitrazepam, Benzalin, Neozepam ⇌ 7-Amino Nitrozepam + 2 H2O + 3 NADP+  (cytosol)
   Genes: 999406.3.2080.peg or 999406.3.2855.peg or 999406.3.6315.peg

116. N-Hydroxylated Phenacetin Glucuronide beta-glucuronidase (N_OH_PHTN_GLC_GLCAASE)
   N-Hydroxylated Phenacetin Glucuronide + H2O → N-Hydroxylated Phenacetin + D-glucuronate  (cytosol)
   Genes: 999406.3.3792_56.peg or 999406.3.5696_56.peg

117. O-Desmethylepigalantamine Glucuronide beta-glucuronidase (ODSM_EGLTMN_GLC_GLCAASE)
   H2O + O-Desmethylepigalantamine Glucuronide → D-glucuronate + O-Desmethylepigalantamine  (cytosol)
   Genes: 999406.3.3792_56.peg or 999406.3.5696_56.peg

118. O-Desmethylgalantamine Glucuronide beta-glucuronidase (ODSM_GLTMN_GLC_GLCAASE)
   H2O + O-Desmethylgalantamine Glucuronide → D-glucuronate + O-Desmethylgalantamine  (cytosol)
   Genes: 999406.3.3792_56.peg or 999406.3.5696_56.peg

119. Etravarine Monohydroxylated Glucuronide (M7) beta-glucuronidase (OH_ETR_GLC_GLCAASE)
   H2O + Etravarine Monohydroxylated Glucuronide (M7) → D-glucuronate + H+ + Etravarine Monohydroxylated (M1, M2, M3)  (cytosol)
   Genes: 999406.3.3792_56.peg or 999406.3.5696_56.peg

120. Phenobarbital O-Glucuronide beta-glucuronidase (OH_PBL_GLC_GLCAASE)
   H2O + Phenobarbital O-Glucuronide → D-glucuronate + P-Hydroxyphenobarbital  (cytosol)
   Genes: 999406.3.3792_56.peg or 999406.3.5696_56.peg

121. 3-(3-Hydroxyphenyl)Propionate Glucuronide beta-glucuronidase (PHPPA_GLC_GLCAASE)
   H2O + 3-(3-Hydroxyphenyl)Propionate Glucuronide → D-glucuronate + p-hydroxyphenylpropionic acid  (cytosol)
   Genes: 999406.3.3792_56.peg or 999406.3.5696_56.peg

122. Phenacetin Glucuronide beta-glucuronidase (PHTN_GLC_GLCAASE)
   H2O + Phenacetin Glucuronide → N-Hydroxylated Phenacetin + D-glucuronate  (cytosol)
   Genes: 999406.3.3792_56.peg or 999406.3.5696_56.peg

123. Probenecid Acyl Beta-D-Glucuronide beta-glucuronidase (PROB_GLC_GLCAASE)
   H2O + Probenecid Acyl Beta-D-Glucuronide → D-glucuronate + H+ + Probenecid  (cytosol)
   Genes: 999406.3.3792_56.peg or 999406.3.5696_56.peg

124. Prontosil Glucuronide beta-glucuronidase (PRONT_GLC_GLCAASE)
   H2O + Prontosil Glucuronide → D-glucuronate + Prontosil  (cytosol)
   Genes: 999406.3.3792_56.peg or 999406.3.5696_56.peg

125. Propranolol Glucuronide beta-glucuronidase (PROPL_GLC_GLCAASE)
   H2O + Propranolol Glucuronide → D-glucuronate + Propranolol  (cytosol)
   Genes: 999406.3.3792_56.peg or 999406.3.5696_56.peg

126. Paroxetine Mii Glucuronide beta-glucuronidase (PRX_MII_GLC_GLCAASE)
   H2O + Paroxetine Mii Glucuronide → D-glucuronate + H+ + Paroxetine Mii  (cytosol)
   Genes: 999406.3.3792_56.peg or 999406.3.5696_56.peg

127. Paroxetine Mi Glucuronide beta-glucuronidase (PRX_MI_GLC_GLCAASE)
   H2O + Paroxetine Mi Glucuronide → D-glucuronate + H+ + Paroxetine Mi  (cytosol)
   Genes: 999406.3.3792_56.peg or 999406.3.5696_56.peg

128. pitavastatin-glucuronide beta-glucuronidase (PTVSTGLUC_GLCAASE)
   2 H2O + pitavastatin-glucuronide → 2 D-glucuronate + 2 H+ + pitavastatin  (cytosol)
   Genes: 999406.3.3792_56.peg or 999406.3.5696_56.peg

129. pravastatin glucuronide beta-glucuronidase (PVSGLUC_GLCAASE)
   H2O + pravastatin glucuronide → D-glucuronate + pravastatin  (cytosol)
   Genes: 999406.3.3792_56.peg or 999406.3.5696_56.peg

130. Lactam N-Glucuronide Of R406 beta-glucuronidase (R406_GLC_GLCAASE)
   H2O + Lactam N-Glucuronide Of R406 → D-glucuronate + H+ + R406  (cytosol)
   Genes: 999406.3.3792_56.peg or 999406.3.5696_56.peg

131. Glucuronide R529 beta-glucuronidase (R529_GLC_GLCAASE)
   H2O + Glucuronide R529 → D-glucuronate + H+ + R529  (cytosol)
   Genes: 999406.3.3792_56.peg or 999406.3.5696_56.peg

132. Regorafenib-glucuronide beta-glucuronidase (REGFNB_GLC_GLCAASE)
   H2O + regorafenib-N-ß-glucuronide → D-glucuronate + H+ + Regorafenib  (cytosol)
   Genes: 999406.3.3792_56.peg or 999406.3.5696_56.peg

133. Repaglinide Acyl-Beta-D-Glucuronide beta-glucuronidase (REP_GLC_GLCAASE)
   H2O + Repaglinide Acyl-Beta-D-Glucuronide → D-glucuronate + H+ + Repaglinide  (cytosol)
   Genes: 999406.3.3792_56.peg or 999406.3.5696_56.peg

134. SKF 104557 Carbamyl Glucuronide beta-glucuronidase (RPN_104557_CB_GLC_GLCAASE)
   H2O + SKF 104557 Carbamyl Glucuronide → CO2 + D-glucuronate + H+ + SKF 104557 (N-Despropyl Ropinirole)  (cytosol)
   Genes: 999406.3.3792_56.peg or 999406.3.5696_56.peg

135. SKF 96990 Glucuronide beta-glucuronidase (RPN_96990_GLC_GLCAASE)
   H2O + SKF 96990 Glucuronide → D-glucuronate + SKF 96990  (cytosol)
   Genes: 999406.3.3792_56.peg or 999406.3.5696_56.peg

136. SKF 89124 Glucuronide beta-glucuronidase (RPN_OH_GLC_GLCAASE)
   H2O + SKF 89124 Glucuronide → D-glucuronate + Hydroxy Ropinirole  (cytosol)
   Genes: 999406.3.3792_56.peg or 999406.3.5696_56.peg

137. rosuvastatin-glucuronide beta-glucuronidase (RSVGLUC_GLCAASE)
   2 H2O + rosuvastatin-glucuronide → 2 D-glucuronate + 2 H+ + rosuvastatin  (cytosol)
   Genes: 999406.3.3792_56.peg or 999406.3.5696_56.peg

138. R-6-Hydroxywarfarin Glucuronate beta-glucuronidase (R_6OH_WARF_GLC_GLCAASE)
   R-6-Hydroxywarfarin Glucuronate + H2O → R-6-Hydroxywarfarin + D-glucuronate + 2 H+  (cytosol)
   Genes: 999406.3.3792_56.peg or 999406.3.5696_56.peg

139. R-7-Hydroxy Warfarin Glucuronate beta-glucuronidase (R_7OH_WARF_GLC_GLCAASE)
   R-7-Hydroxy Warfarin Glucuronate + H2O → R-7-Hydroxywarfarin + D-glucuronate + 2 H+  (cytosol)
   Genes: 999406.3.3792_56.peg or 999406.3.5696_56.peg

140. R-8-Hydroxywarfarin Glucuronate beta-glucuronidase (R_8OH_WARF_GLC_GLCAASE)
   R-8-Hydroxywarfarin Glucuronate + H2O → R-8-Hydroxywarfarin + D-glucuronate + 2 H+  (cytosol)
   Genes: 999406.3.3792_56.peg or 999406.3.5696_56.peg

141. SCH 488128 beta-glucuronidase (SCH_488128_GLCAASE)
   H2O + SCH 488128 → Ezetimibe + D-glucuronate  (cytosol)
   Genes: 999406.3.3792_56.peg or 999406.3.5696_56.peg

142. SCH 57871 Glucuronide beta-glucuronidase (SCH_57871_GLC_GLCAASE)
   H2O + SCH 57871 Glucuronide → D-glucuronate + SCH 57871  (cytosol)
   Genes: 999406.3.3792_56.peg or 999406.3.5696_56.peg

143. Nw 1689 Acyl Glucuronide beta-glucuronidase (SFND_1689_GLC_GLCAASE)
   H2O + Nw 1689 Acyl Glucuronide → D-glucuronate + H+ + Nw 1689 (N-Dealkylated Safinamide)  (cytosol)
   Genes: 999406.3.3792_56.peg or 999406.3.5696_56.peg

144. Sulfathiazole Glucuronide beta-glucuronidase (SFTZ_GLC_GLCAASE)
   H2O + Sulfathiazole Glucuronide → D-glucuronate + Sulfathiazole  (cytosol)
   Genes: 999406.3.3792_56.peg or 999406.3.5696_56.peg

145. simvastatin-acyl-glucuronide beta-glucuronidase (SIMVGLUC_GLCAASE)
   H2O + simvastatin-acyl-glucuronide → D-glucuronate + H+ + simvastatin dihydroxy acid form  (cytosol)
   Genes: 999406.3.3792_56.peg or 999406.3.5696_56.peg

146. 2-Sulfamoylacetylphenol Glucuronide beta-glucuronidase (SMAP_GLC_GLCAASE)
   H2O + 2-Sulfamoylacetylphenol Glucuronide → D-glucuronate + H+ + 2-Sulfamoylacetylphenol  (cytosol)
   Genes: 999406.3.3792_56.peg or 999406.3.5696_56.peg

147. SN38 glucuronide beta-glucuronidase (SN38G_GLCAASE)
   H2O + SN38 glucuronide → D-glucuronate + H+ + SN-38  (cytosol)
   Genes: 999406.3.3792_56.peg or 999406.3.5696_56.peg

148. Sulfinpyrazone Glucuronide beta-glucuronidase (SPZ_GLC_GLCAASE)
   H2O + Sulfinpyrazone Glucuronide → D-glucuronate + Sulfinpyrazone  (cytosol)
   Genes: 999406.3.3792_56.peg or 999406.3.5696_56.peg

149. Sulfinpyrazone Sulfone Glucuronide beta-glucuronidase (SPZ_SFN_GLC_GLCAASE)
   H2O + Sulfinpyrazone Sulfone Glucuronide → D-glucuronate + Sulfinpyrazone Sulfone  (cytosol)
   Genes: 999406.3.3792_56.peg or 999406.3.5696_56.peg

150. Sitagliptin M3 (Ether Glucuronide Conjugate Of A Hydroxylated Derivative) beta-glucuronidase (STG_M3_GLCAASE)
   H2O + Sitagliptin M3 (Ether Glucuronide Conjugate Of A Hydroxylated Derivative) → D-glucuronate + Sitagliptin  (cytosol)
   Genes: 999406.3.3792_56.peg or 999406.3.5696_56.peg

151. Sitagliptin M4 (N-Carbomyl Glucuronide Conjugate) beta-glucuronidase (STG_M4_GLCAASE)
   H2O + H+ + Sitagliptin M4 (N-Carbomyl Glucuronide Conjugate) → CO2 + D-glucuronate + Sitagliptin  (cytosol)
   Genes: 999406.3.3792_56.peg or 999406.3.5696_56.peg

152. S-4-Hydroxywarfarin Glucuronate beta-glucuronidase (S_4OH_WARF_GLC_GLCAASE)
   S-4-Hydroxywarfarin Glucuronate + H2O → S-4-Hydroxywarfarin + D-glucuronate + 2 H+  (cytosol)
   Genes: 999406.3.3792_56.peg or 999406.3.5696_56.peg

153. S-6-Hydroxywarfarin Glucuronate beta-glucuronidase (S_6OH_WARF_GLC_GLCAASE)
   S-6-Hydroxywarfarin Glucuronate + H2O → S-6-Hydroxywarfarin + D-glucuronate + 2 H+  (cytosol)
   Genes: 999406.3.3792_56.peg or 999406.3.5696_56.peg

154. N-(2-Methyl-3-Chlorophenyl)-Anthranilic Acid beta-glucuronidase (TAT_GLCAASE)
   H2O + N-(2-Methyl-3-Chlorophenyl)-Anthranilic Acid → D-glucuronate + H+ + Tolfenamic Acid  (cytosol)
   Genes: 999406.3.3792_56.peg or 999406.3.5696_56.peg

155. Troglitazone Glucuronide beta-glucuronidase (TGZ_GLC_GLCAASE)
   H2O + Troglitazone Glucuronide → D-glucuronate + Troglitazone  (cytosol)
   Genes: 999406.3.3792_56.peg or 999406.3.5696_56.peg

156. N-(2-Hydroxymethyl-3-Chlorophenyl)-Anthranilic Acid beta-glucuronidase (TLF_A_M1_GLCAASE)
   H2O + N-(2-Hydroxymethyl-3-Chlorophenyl)-Anthranilic Acid → D-glucuronate + H+ + Tolfenamic Acid 2  (cytosol)
   Genes: 999406.3.3792_56.peg or 999406.3.5696_56.peg

157. N-(2-Hydroxymethyl-3-Chloro-4-Hydroxyphenyl)-Anthranilic Acid beta-glucuronidase (TLF_A_M2_GLCAASE)
   H2O + N-(2-Hydroxymethyl-3-Chloro-4-Hydroxyphenyl)-Anthranilic Acid → D-glucuronate + H+ + Tolfenamic Acid 2A  (cytosol)
   Genes: 999406.3.3792_56.peg or 999406.3.5696_56.peg

158. N-(2-Formyl-3-Chlorophenyl) Anthranilic Acid beta-glucuronidase (TLF_A_M3_GLCAASE)
   H2O + N-(2-Formyl-3-Chlorophenyl) Anthranilic Acid → D-glucuronate + H+ + Tolfenamic Acid 3  (cytosol)
   Genes: 999406.3.3792_56.peg or 999406.3.5696_56.peg

159. Tolfenamic Acid M4A beta-glucuronidase (TLF_A_M4A_GLCAASE)
   H2O + Tolfenamic Acid M4A → D-glucuronate + H+ + Tolfenamic Acid 1A  (cytosol)
   Genes: 999406.3.3792_56.peg or 999406.3.5696_56.peg

160. N-(2-Methyl-3- Chloro-4-Hydroxyphenyl)-Anthranilic Acid beta-glucuronidase (TLF_A_M4_GLCAASE)
   H2O + N-(2-Methyl-3- Chloro-4-Hydroxyphenyl)-Anthranilic Acid → D-glucuronate + H+ + Tolfenamic Acid 1A  (cytosol)
   Genes: 999406.3.3792_56.peg or 999406.3.5696_56.peg

161. Tolfenamic Acid M5A beta-glucuronidase (TLF_A_M5A_GLCAASE)
   H2O + Tolfenamic Acid M5A → D-glucuronate + Tolfenamic Acid 1B  (cytosol)
   Genes: 999406.3.3792_56.peg or 999406.3.5696_56.peg

162. Tolfenamic Acid M5B beta-glucuronidase (TLF_A_M5B_GLCAASE)
   H2O + Tolfenamic Acid M5B → D-glucuronate + N-(2-Methyl-3-Chloro-5-Hydroxyphenyl)-Anthranilic Acid  (cytosol)
   Genes: 999406.3.3792_56.peg or 999406.3.5696_56.peg

163. N-(2-Methyl-3-Chloro-5-Hydroxyphenyl)-Anthranilic Acid beta-glucuronidase (TLF_A_M5_GLCAASE)
   H2O + N-(2-Methyl-3-Chloro-5-Hydroxyphenyl)-Anthranilic Acid → D-glucuronate + H+ + Tolfenamic Acid 1B  (cytosol)
   Genes: 999406.3.3792_56.peg or 999406.3.5696_56.peg

164. N-(2-Carboxy-3-Chlorophenyl)-Anthranilic Acid beta-glucuronidase (TLF_A_M6_GLCAASE)
   H2O + N-(2-Carboxy-3-Chlorophenyl)-Anthranilic Acid → D-glucuronate + H+ + Tolfenamic Acid 4  (cytosol)
   Genes: 999406.3.3792_56.peg or 999406.3.5696_56.peg

165. N-(2-Methyl-3-Chloro-4-Metoxyphenyl)-Anthranilic Acid beta-glucuronidase (TLF_A_M9_GLCAASE)
   H2O + N-(2-Methyl-3-Chloro-4-Metoxyphenyl)-Anthranilic Acid → D-glucuronate + H+ + Tolfenamic Acid 1X  (cytosol)
   Genes: 999406.3.3792_56.peg or 999406.3.5696_56.peg

166. Telmisartan Glucuronide beta-glucuronidase (TLMS_GLC_GLCAASE)
   H2O + Telmisartan Glucuronide → D-glucuronate + H+ + Telmisartan  (cytosol)
   Genes: 999406.3.3792_56.peg or 999406.3.5696_56.peg

167. Tolcapone N-Acetyl Amino Glucuronide beta-glucuronidase (TOLCP_AC_GLC_GLCAASE)
   H2O + Tolcapone N-Acetyl Amino Glucuronide → D-glucuronate + Tolcapone N-Acetyl Amino Metabolite  (cytosol)
   Genes: 999406.3.3792_56.peg or 999406.3.5696_56.peg

168. Tolcapone Amine Glucuronide beta-glucuronidase (TOLCP_AM_GLC_GLCAASE)
   H2O + Tolcapone Amine Glucuronide → D-glucuronate + Tolcapone Amine Derivative  (cytosol)
   Genes: 999406.3.3792_56.peg or 999406.3.5696_56.peg

169. Tolcapone 3-Beta-D-Glucuronide beta-glucuronidase (TOLCP_GLC_GLCAASE)
   H2O + Tolcapone 3-Beta-D-Glucuronide → D-glucuronate + Tolcapone  (cytosol)
   Genes: 999406.3.3792_56.peg or 999406.3.5696_56.peg

170. Tempol 1-O-Glucuronide And 4-O-Glucoside beta-glucuronidase (TPNO_1GLC_4G_GLCAASE)
   H2O + Tempol 1-O-Glucuronide And 4-O-Glucoside → D-glucuronate + H+ + Tempol 4-O-Glucoside  (cytosol)
   Genes: 999406.3.3792_56.peg or 999406.3.5696_56.peg

171. Tempol 4-O-Glucuronide beta-glucuronidase (TPNO_4GLC_GLCAASE)
   H2O + Tempol 4-O-Glucuronide → D-glucuronate + H+ + Tempol Hydroxylamine  (cytosol)
   Genes: 999406.3.3792_56.peg or 999406.3.5696_56.peg

172. thiomethyl-sulphoxide-acetaminophen-glucuronide beta-glucuronidase (TSACMGLUC_GLCAASE)
   H2O + thiomethyl-sulphoxide-acetaminophen-glucuronide → D-glucuronate + thiomethyl-sulphoxide-conjugate-acetaminophen  (cytosol)
   Genes: 999406.3.3792_56.peg or 999406.3.5696_56.peg

173. Eltrombopag M3 (Glucuronide Conjugate) beta-glucuronidase (ELTR_M3_GLCAASE)
   2 S-Adenosyl-L-homocysteine + Eltrombopag M3 (Glucuronide Conjugate) + 4 H+ + 2 NADH → 2 S-Adenosyl-L-methionine + D-glucuronate + 2 NAD+ + Sb-611855 (Intermediate Of M3)  (cytosol)
   Genes: 999406.3.3792_56.peg or 999406.3.5696_56.peg

174. glucuronide-conjugate of 3-methoxy-acetaminophen beta-glucuronidase (GLC3MEACP_GLCAASE)
   S-Adenosyl-L-methionine + glucuronide-conjugate of 3-methoxy-acetaminophen + H2O → 3-methoxy-acetaminophen + S-Adenosyl-L-homocysteine + D-glucuronate + H+  (cytosol)
   Genes: 999406.3.3792_56.peg or 999406.3.5696_56.peg